Pathway: Sphingolipid metabolism - Cellulomonas iranensis
KEGG pathway cira00600
Organism: Cellulomonas iranensis (Prokaryotes > Bacteria > Actinomycetota > Cellulomonas)
Projected from a reference pathway through KEGG orthologs, so not all of it need apply to this organism.
Class: Metabolism > Lipid metabolism

Reactions
* Digalactosylceramide => Galactosylceramide. Digalactosylceramide + H2O <=> Galactosylceramide + D-Galactose (R04019, EC 3.2.1.22). Catalysed by alpha-galactosidase: LFM56_12765, LFM56_16325.
* Lactosylceramide => Glucosylceramide. Lactosylceramide + H2O <=> Glucosylceramide + D-Galactose (R03355, EC 3.2.1.23). Catalysed by beta-galactosidase: LFM56_11160.
* Gangliotriaosylceramide-II3 sulfate => Lactosylceramide sulfate. Gangliotriaosylceramide-II3 sulfate + H2O <=> Lactosylceramide sulfate + N-Acetyl-D-galactosamine (R12963, EC 3.2.1.52). Catalysed by hexosaminidase: LFM56_14090.
* Globoside => alpha-D-Galactosyl-(1->4)-beta-D-galactosyl-(1->4)-beta-D-glucosyl-(1<->1)-ceramide. alpha-D-Galactosyl-(1->4)-beta-D-galactosyl-(1->4)-beta-D-glucosyl-(1<->1)-ceramide + N-Acetyl-D-galactosamine <=> Globoside + H2O (R04184, EC 3.2.1.52). Catalysed by hexosaminidase: LFM56_14090.
* alpha-D-Galactosyl-(1->4)-beta-D-galactosyl-(1->4)-beta-D-glucosyl-(1<->1)-ceramide => Lactosylceramide. alpha-D-Galactosyl-(1->4)-beta-D-galactosyl-(1->4)-beta-D-glucosyl-(1<->1)-ceramide + H2O <=> D-Galactose + Lactosylceramide (R03618, EC 3.2.1.22). Catalysed by alpha-galactosidase: LFM56_12765, LFM56_16325.
* N-Acetyl-D-galactosaminyl-(N-acetylneuraminyl)-D-galactosyl-D-glucosylceramide => GM3. N-Acetyl-D-galactosaminyl-(N-acetylneuraminyl)-D-galactosyl-D-glucosylceramide + H2O <=> GM3 + N-Acetyl-D-galactosamine (R04586, EC 3.2.1.52). Catalysed by hexosaminidase: LFM56_14090.
* GA2 => Lactosylceramide. GA2 + H2O <=> Lactosylceramide + N-Acetyl-D-galactosamine (R03492, EC 3.2.1.52). Catalysed by hexosaminidase: LFM56_14090.
